Organism: Capsella grandiflora
Source: PlantRegMap
Method: promoter motif matches that lie in conserved elements or pass the FunTFBS conservation filter

Targets with a functional binding site (FunTFBS) (9):
Cagra.0448s0041, Cagra.0716s0039, Cagra.1317s0061, Cagra.1981s0023, Cagra.2197s0038, Cagra.2641s0021, Cagra.5249s0012, Cagra.5249s0013, Cagra.6594s0026

Targets with a motif in a conserved element (37):
Cagra.0007s0086, Cagra.0084s0077, Cagra.0096s0065, Cagra.0228s0029, Cagra.0316s0041, Cagra.0534s0011, Cagra.0567s0014, Cagra.0736s0003, Cagra.0807s0019, Cagra.0824s0113, Cagra.0888s0025, Cagra.0926s0013, Cagra.11786s0009, Cagra.1225s0121, Cagra.1226s0016, Cagra.12696s0002, Cagra.15036s0059, Cagra.1504s0013, Cagra.1595s0015, Cagra.1629s0080, Cagra.1642s0086, Cagra.1714s0012, Cagra.2111s0004, Cagra.2197s0034, Cagra.2374s0039,
Cagra.27856s0002, Cagra.3025s0005, Cagra.3346s0012, Cagra.4031s0052, Cagra.4091s0030, Cagra.4395s0208, Cagra.4694s0008, Cagra.5163s0002, Cagra.5575s0004, Cagra.6160s0034, Cagra.9457s0003, Cagra.9490s0010

Regulon: Cagra.1390s0021 targets
